FMN biosynthesis in Aspergillus transmontanensis

Class: Cofactor biosynthesis. Proteins placed by automatic annotation (unreviewed entries).

Sub-pathway: FMN from riboflavin (ATP route)
Step 1 of 1: riboflavin kinase (EC 2.7.1.26). Genes: BDV41DRAFT_580601 (A0A5N6VL61)
  riboflavin + ATP = FMN + ADP + H(+) [RHEA:14357]
